A KEGG organism pathway
Organism: Kryptolebias marmoratus (mangrove rivulus) (Eukaryotes > Animals > Fishes > other Teleostei)
Projected from a reference pathway through KEGG orthologs, so not all of it need apply to this organism.

## Reaction sequence 1
Step 1: L-Tyrosine => 3-(4-Hydroxyphenyl)pyruvate. L-Tyrosine + 2-Oxoglutarate <=> 3-(4-Hydroxyphenyl)pyruvate + L-Glutamate (R00734, EC 2.6.1.1, 2.6.1.5). Catalysed by tyrosine aminotransferase: tat (108237529); aspartate aminotransferase, cytoplasmic: got1 (108234102), 108247449; aspartate aminotransferase, mitochondrial: 108251521. Alternatively: L-Tyrosine + H2O + Oxygen <=> 3-(4-Hydroxyphenyl)pyruvate + Ammonia + Hydrogen peroxide (R00729, EC 1.4.3.2). Catalysed by L-amino-acid oxidase: il4i1 (108247696), 108248303, 108248304.
Step 2: 3-(4-Hydroxyphenyl)pyruvate => Homogentisate. 3-(4-Hydroxyphenyl)pyruvate + Oxygen <=> Homogentisate + CO2 (R02521, EC 1.13.11.27). Catalysed by 4-hydroxyphenylpyruvate dioxygenase: hpda (108233790), hpdb (108236436).
Step 3: Homogentisate => 4-Maleylacetoacetate. Homogentisate + Oxygen <=> 4-Maleylacetoacetate (R02519, EC 1.13.11.5). Catalysed by homogentisate 1,2-dioxygenase: hgd (108243138).
Step 4: 4-Maleylacetoacetate <=> 4-Fumarylacetoacetate (R03181, EC 5.2.1.2). Catalysed by maleylacetoacetate isomerase: gstz1 (108234078).
Step 5: 4-Fumarylacetoacetate => Acetoacetate + Fumarate. Acetoacetate + Fumarate <=> 4-Fumarylacetoacetate + H2O (R01364, EC 3.7.1.2). Catalysed by fumarylacetoacetase: fah (108250386).

## Reaction sequence 2
Step 1: L-Tyrosine => 3,4-Dihydroxy-L-phenylalanine. L-Tyrosine + Oxygen <=> 3,4-Dihydroxy-L-phenylalanine + H2O (R00731, EC 1.14.18.1). Catalysed by tyrosinase: 108236980, tyr (108244618). Alternatively: Tetrahydrobiopterin + L-Tyrosine + Oxygen <=> 3,4-Dihydroxy-L-phenylalanine + Dihydrobiopterin + H2O (R01815, EC 1.14.16.2). Catalysed by tyrosine 3-monooxygenase: th (108237537), th2 (108233218).
Step 2: 3,4-Dihydroxy-L-phenylalanine => Dopamine. 3,4-Dihydroxy-L-phenylalanine <=> Dopamine + CO2 (R02080, EC 4.1.1.28). Catalysed by aromatic-L-amino-acid/L-tryptophan decarboxylase: ddc (108232186).
Step 3: Dopamine => L-Noradrenaline. Dopamine + 2 Ascorbate + Oxygen <=> L-Noradrenaline + 2 Monodehydroascorbate + H2O (R02535, EC 1.14.17.1). Catalysed by dopamine beta-monooxygenase: dbh (108232649).
Step 4: L-Noradrenaline => L-Adrenaline. S-Adenosyl-L-methionine + L-Noradrenaline <=> S-Adenosyl-L-homocysteine + L-Adrenaline (R02533, EC 2.1.1.28). Catalysed by phenylethanolamine N-methyltransferase: 108247644.

## Reaction sequence 3
Step 1: L-Tyrosine => 3-Iodo-L-tyrosine. Hydroiodic acid + 3-Iodo-L-tyrosine <=> Iodine + L-Tyrosine (R03539, EC 1.11.1.8). Catalysed by thyroid peroxidase: tpo (108241739), epx (108230067).
Step 2: 3-Iodo-L-tyrosine => 3,5-Diiodo-L-tyrosine. Hydroiodic acid + 3,5-Diiodo-L-tyrosine <=> 3-Iodo-L-tyrosine + Iodine (R03973, EC 1.11.1.8). Catalysed by thyroid peroxidase: tpo, epx.
Step 3: 3,5-Diiodo-L-tyrosine => Triiodothyronine. 3-Iodo-L-tyrosine + 3,5-Diiodo-L-tyrosine + Hydrogen peroxide <=> Triiodothyronine + Dehydroalanine + 2 H2O (R03953, EC 1.11.1.8). Catalysed by thyroid peroxidase: tpo, epx.
Step 4: From the product of step 2: 3,5-Diiodo-L-tyrosine => Thyroxine. 2 3,5-Diiodo-L-tyrosine + Hydrogen peroxide <=> Thyroxine + Dehydroalanine + 2 H2O (R03208, EC 1.11.1.8). Catalysed by thyroid peroxidase: tpo, epx.

## Further reactions
* 3,4-Dihydroxyphenylacetaldehyde => 3,4-Dihydroxyphenylacetate. 3,4-Dihydroxyphenylacetaldehyde + NAD+ + H2O <=> 3,4-Dihydroxyphenylacetate + NADH + H+ (R03300, EC 1.2.1.5). Catalysed by aldehyde dehydrogenase (NAD(P)+): aldh3b1 (108248183), aldh3b4 (108234466).
* 3,4-Dihydroxyphenylacetate => Homovanillate. S-Adenosyl-L-methionine + 3,4-Dihydroxyphenylacetate <=> S-Adenosyl-L-homocysteine + Homovanillate (R03304, EC 2.1.1.6). Catalysed by catechol O-methyltransferase: tomt (108228376), comtb (108244399).
* 3,4-Dihydroxyphenylacetaldehyde => 3,4-Dihydroxyphenylacetate. 3,4-Dihydroxyphenylacetaldehyde + NADP+ + H2O <=> 3,4-Dihydroxyphenylacetate + NADPH + H+ (R03302, EC 1.2.1.5). Catalysed by aldehyde dehydrogenase (NAD(P)+): aldh3b1, aldh3b4.
* L-Dopachrome <=> 5,6-Dihydroxyindole-2-carboxylate (R03673, EC 5.3.3.12). Catalysed by dopachrome tautomerase: dct (108239787).
* 5,6-Dihydroxyindole-2-carboxylate => 5,6-Indolequinone-2-carboxylic acid. 2 5,6-Dihydroxyindole-2-carboxylate + Oxygen <=> 2 5,6-Indolequinone-2-carboxylic acid + 2 H2O (R08965, EC 1.14.18.-). Catalysed by tyrosinase-related protein 1: 108234822, tyrp1b (108241576).
* 5,6-Dihydroxyindole => Indole-5,6-quinone. 2 5,6-Dihydroxyindole + Oxygen <=> 2 Indole-5,6-quinone + 2 H2O (R04884, EC 1.14.18.1). Catalysed by tyrosinase: 108236980, tyr.
* L-Tyrosine => Tyramine. L-Tyrosine <=> Tyramine + CO2 (R00736, EC 4.1.1.28). Catalysed by aromatic-L-amino-acid/L-tryptophan decarboxylase: ddc.
* Tyramine => 4-Hydroxyphenylacetaldehyde. Tyramine + H2O + Oxygen <=> 4-Hydroxyphenylacetaldehyde + Ammonia + Hydrogen peroxide (R02382, EC 1.4.3.21, 1.4.3.4). Catalysed by monoamine oxidase: si:ch211-127i16.2 (108241385), maoa (108243545); primary-amine oxidase: aoc2 (108245363).
* 4-Hydroxyphenylacetaldehyde <=> 4-Hydroxyphenylacetate. 4-Hydroxyphenylacetaldehyde + NAD+ + H2O <=> 4-Hydroxyphenylacetate + NADH + H+ (R02695, EC 1.2.1.5). Catalysed by aldehyde dehydrogenase (NAD(P)+): aldh3b1, aldh3b4.
* 3-Fumarylpyruvate => Pyruvate + Fumarate. 3-Fumarylpyruvate + H2O <=> Fumarate + Pyruvate (R01085, EC 3.7.1.5). Catalysed by acylpyruvate hydrolase: fahd1 (108239268).
* 4-Hydroxyphenylacetaldehyde <=> 4-Hydroxyphenylacetate. 4-Hydroxyphenylacetaldehyde + NADP+ + H2O <=> 4-Hydroxyphenylacetate + NADPH + H+ (R02697, EC 1.2.1.5). Catalysed by aldehyde dehydrogenase (NAD(P)+): aldh3b1, aldh3b4.
* L-Tyrosine => Dopaquinone. 3,4-Dihydroxy-L-phenylalanine + L-Tyrosine + Oxygen <=> Dopaquinone + 3,4-Dihydroxy-L-phenylalanine + H2O (R02078, EC 1.14.18.1). Catalysed by tyrosinase: 108236980, tyr.
* 3-(4-Hydroxyphenyl)pyruvate <=> 2-Hydroxy-3-(4-hydroxyphenyl)propenoate (R03342, EC 5.3.2.1). Catalysed by phenylpyruvate tautomerase: mif (108243064).
* Dopamine => 3,4-Dihydroxyphenylacetaldehyde. Dopamine + H2O + Oxygen <=> 3,4-Dihydroxyphenylacetaldehyde + Ammonia + Hydrogen peroxide (R04300, EC 1.4.3.21, 1.4.3.4). Catalysed by monoamine oxidase: si:ch211-127i16.2, maoa; primary-amine oxidase: aoc2.
* Dopamine => 3-Methoxytyramine. S-Adenosyl-L-methionine + Dopamine <=> S-Adenosyl-L-homocysteine + 3-Methoxytyramine (R04301, EC 2.1.1.6). Catalysed by catechol O-methyltransferase: tomt, comtb.
* 3-Methoxytyramine => 3-Methoxy-4-hydroxyphenylacetaldehyde. 3-Methoxytyramine + H2O + Oxygen <=> 3-Methoxy-4-hydroxyphenylacetaldehyde + Hydrogen peroxide + Ammonia (R04890, EC 1.4.3.4). Catalysed by monoamine oxidase: si:ch211-127i16.2, maoa.
* 3-Methoxy-4-hydroxyphenylacetaldehyde => Homovanillate. 3-Methoxy-4-hydroxyphenylacetaldehyde + NAD+ + H2O <=> Homovanillate + NADH + H+ (R04888, EC 1.2.1.5). Catalysed by aldehyde dehydrogenase (NAD(P)+): aldh3b1, aldh3b4.
* 3-Methoxy-4-hydroxyphenylacetaldehyde => Homovanillate. 3-Methoxy-4-hydroxyphenylacetaldehyde + NADP+ + H2O <=> Homovanillate + NADPH + H+ (R04889, EC 1.2.1.5). Catalysed by aldehyde dehydrogenase (NAD(P)+): aldh3b1, aldh3b4.
* L-Noradrenaline => 3,4-Dihydroxymandelaldehyde. L-Noradrenaline + H2O + Oxygen <=> 3,4-Dihydroxymandelaldehyde + Ammonia + Hydrogen peroxide (R02532, EC 1.4.3.4). Catalysed by monoamine oxidase: si:ch211-127i16.2, maoa.
* 3,4-Dihydroxymandelaldehyde <=> 3,4-Dihydroxymandelate. 3,4-Dihydroxymandelaldehyde + NAD+ + H2O <=> 3,4-Dihydroxymandelate + NADH + H+ (R04882, EC 1.2.1.5). Catalysed by aldehyde dehydrogenase (NAD(P)+): aldh3b1, aldh3b4.
* 3,4-Dihydroxymandelate <=> 3-Methoxy-4-hydroxymandelate. S-Adenosyl-L-methionine + 3,4-Dihydroxymandelate <=> S-Adenosyl-L-homocysteine + 3-Methoxy-4-hydroxymandelate (R04887, EC 2.1.1.6). Catalysed by catechol O-methyltransferase: tomt, comtb.
* 3,4-Dihydroxymandelaldehyde <=> 3,4-Dihydroxymandelate. 3,4-Dihydroxymandelaldehyde + NADP+ + H2O <=> 3,4-Dihydroxymandelate + NADPH + H+ (R04883, EC 1.2.1.5). Catalysed by aldehyde dehydrogenase (NAD(P)+): aldh3b1, aldh3b4.
* L-Noradrenaline => L-Normetanephrine. S-Adenosyl-L-methionine + L-Noradrenaline <=> S-Adenosyl-L-homocysteine + L-Normetanephrine (R02534, EC 2.1.1.6). Catalysed by catechol O-methyltransferase: tomt, comtb.
* L-Normetanephrine => 3-Methoxy-4-hydroxyphenylglycolaldehyde. L-Normetanephrine + H2O + Oxygen <=> 3-Methoxy-4-hydroxyphenylglycolaldehyde + Ammonia + Hydrogen peroxide (R04893, EC 1.4.3.4). Catalysed by monoamine oxidase: si:ch211-127i16.2, maoa.
* 3-Methoxy-4-hydroxyphenylglycolaldehyde => 3-Methoxy-4-hydroxymandelate. 3-Methoxy-4-hydroxyphenylglycolaldehyde + NAD+ + H2O <=> 3-Methoxy-4-hydroxymandelate + NADH + H+ (R04891, EC 1.2.1.5). Catalysed by aldehyde dehydrogenase (NAD(P)+): aldh3b1, aldh3b4.
* 3-Methoxy-4-hydroxyphenylglycolaldehyde => 3-Methoxy-4-hydroxymandelate. 3-Methoxy-4-hydroxyphenylglycolaldehyde + NADP+ + H2O <=> 3-Methoxy-4-hydroxymandelate + NADPH + H+ (R04892, EC 1.2.1.5). Catalysed by aldehyde dehydrogenase (NAD(P)+): aldh3b1, aldh3b4.
* L-Adrenaline => 3,4-Dihydroxymandelaldehyde. L-Adrenaline + H2O + Oxygen <=> 3,4-Dihydroxymandelaldehyde + Methylamine + Hydrogen peroxide (R02919, EC 1.4.3.4). Catalysed by monoamine oxidase: si:ch211-127i16.2, maoa.
* L-Adrenaline => L-Metanephrine. S-Adenosyl-L-methionine + L-Adrenaline <=> S-Adenosyl-L-homocysteine + L-Metanephrine (R02920, EC 2.1.1.6). Catalysed by catechol O-methyltransferase: tomt, comtb.
* L-Metanephrine => 3-Methoxy-4-hydroxyphenylglycolaldehyde. L-Metanephrine + H2O + Oxygen <=> 3-Methoxy-4-hydroxyphenylglycolaldehyde + Hydrogen peroxide + Methylamine (R04894, EC 1.4.3.4). Catalysed by monoamine oxidase: si:ch211-127i16.2, maoa.
* 3,4-Dihydroxyphenylethyleneglycol <=> 3,4-Dihydroxymandelaldehyde. 3,4-Dihydroxyphenylethyleneglycol + NAD+ <=> 3,4-Dihydroxymandelaldehyde + NADH + H+ (R04880, EC 1.1.1.1). Catalysed by S-(hydroxymethyl)glutathione dehydrogenase / alcohol dehydrogenase: 108236667, 108236668, 108241772, 108241773, 108241776, 108241777.
* 3,4-Dihydroxyphenylethyleneglycol => 3-Methoxy-4-hydroxyphenylethyleneglycol. S-Adenosyl-L-methionine + 3,4-Dihydroxyphenylethyleneglycol <=> S-Adenosyl-L-homocysteine + 3-Methoxy-4-hydroxyphenylethyleneglycol (R04881, EC 2.1.1.6). Catalysed by catechol O-methyltransferase: tomt, comtb.

## Compounds on the reference map, across all species
Pyruvate; Succinate; L-Tyrosine; Fumarate; Phenol; Acetoacetate; Succinate semialdehyde; 3,4-Dihydroxy-L-phenylalanine; Tyramine; Hydroquinone; Homogentisate; L-Noradrenaline; 2,5-Dihydroxybenzoate; 4-Hydroxyphenylacetate; L-Adrenaline; 4-Coumarate; Dopaquinone; 4-Maleylacetoacetate; 3,5-Diiodo-L-tyrosine; 4-Fumarylacetoacetate; 3,4-Dihydroxyphenylacetate; 3-(4-Hydroxyphenyl)pyruvate; Maleic acid; L-Dopachrome; Thyroxine; Rosmarinate; Maleylpyruvate; N-Methyltyramine; Triiodothyronine; 3-Fumarylpyruvate; 3-Iodo-L-tyrosine; 2-Oxohept-3-enedioate; 4-Chlorophenylacetate; Dopamine; 4-Hydroxyphenylacetaldehyde; (R)-3-(4-Hydroxyphenyl)lactate; 3,4-Dihydroxyphenylacetaldehyde; 3-(3,4-Dihydroxyphenyl)pyruvate; 5-Carboxy-2-oxohept-3-enedioate; 5,6-Dihydroxyindole-2-carboxylate; 5-Carboxymethyl-2-hydroxymuconate; 3-Amino-3-(4-hydroxyphenyl)propanoate; 2-Hydroxy-5-carboxymethylmuconate semialdehyde; 4-(L-Alanin-3-yl)-2-hydroxy-cis,cis-muconate 6-semialdehyde; 5-(L-Alanin-3-yl)-2-hydroxy-cis,cis-muconate 6-semialdehyde; 4-Hydroxyphenylacetyl-CoA; 2-Hydroxy-3-(4-hydroxyphenyl)propenoate; 3,4-Dihydroxyphenylethyleneglycol; 3,4-Dihydroxymandelaldehyde; 5,6-Dihydroxyindole; Indole-5,6-quinone; 3,4-Dihydroxymandelate; 3-Methoxy-4-hydroxyphenylacetaldehyde; Homovanillate; 3-Methoxy-4-hydroxyphenylglycolaldehyde; 3-Methoxy-4-hydroxymandelate; Gentisate aldehyde; 3-Methoxytyramine; L-Metanephrine; L-Normetanephrine; 3-Hydroxyphenylacetate; 3-Methoxy-4-hydroxyphenylethyleneglycol; 4-Hydroxyphenylacetylglutamic acid; p-Hydroxyphenylacetylglycine; 2-Hydroxyhepta-2,4-dienedioate; 2-Carboxy-2,3-dihydro-5,6-dihydroxyindole; 4-Hydroxyphenylethanol; Salidroside; Stizolobate; Stizolobinate; Hordenine; 2,4-Dihydroxyhept-2-enedioate; 3,4-Dihydroxyphenylpropanoate; Cysteinyldopa; Phaeomelanin; Eumelanin; 5,6-Indolequinone-2-carboxylic acid; (R)-3-(3,4-Dihydroxyphenyl)lactate

This pathway is Tyrosine metabolism - Kryptolebias marmoratus (mangrove rivulus).
KEGG pathway kmr00350
Class: Metabolism > Amino acid metabolism

## Modules complete in this genome
* Thyroid hormone biosynthesis, tyrosine => triiodothyronine/thyroxine (M00043)
* Catecholamine biosynthesis, tyrosine => dopamine => noradrenaline => adrenaline (M00042)
* Tyrosine degradation, tyrosine => homogentisate (M00044)

## Related pathways
* Citrate cycle (TCA cycle); Phenylalanine metabolism; Phenylalanine, tyrosine and tryptophan biosynthesis; Pyruvate metabolism; Butanoate metabolism
